# Protein modification > glycosylation > N-linked glycosylation > dolichol-phosphate-linked oligosaccharide precursor assembly > ALG13-ALG14 UDP-N-acetylglucosamine transferase heterodimer > catalytic component ALG13

Organism: Spirodela polyrhiza
Source: MapMan bin assignment (MapMan store resource 545)

Genes assigned to this bin (1):
- spipo20g0000200

Identifier: 18.1.1.4.2.1
Parent bin: Protein modification > glycosylation > N-linked glycosylation > dolichol-phosphate-linked oligosaccharide precursor assembly > ALG13-ALG14 UDP-N-acetylglucosamine transferase heterodimer
